Organism: Homo sapiens

Predicted complexes listed under this subunit:
[this subunit], GLRA2, PSEN2 [hu.MAP3]
[this subunit], GLRA2 [hu.MAP, hu.MAP3]
[this subunit], GLRA2, ZDHHC7 [hu.MAP3]
[this subunit], TAPT1, TXNDC15 [hu.MAP2]
[this subunit], TXNDC15 [hu.MAP, hu.MAP2]
[this subunit], GLRA2, TXNDC15, ZDHHC7 [hu.MAP]
[this subunit], GLRA2, TMEM87A, KCNK4 [hu.MAP3]
[this subunit], OTUD6A, ERMP1, SLC35B4, TXNDC15, GPR21 [hu.MAP2]

Subunit: MARCHF6